Aminobenzoate degradation - Arsenophonus endosymbiont of Aphis craccivora
KEGG pathway aed00627
Organism: Arsenophonus endosymbiont of Aphis craccivora (Prokaryotes > Bacteria > Enterobacteria > Arsenophonus)
Derived from the reference map by orthology, which does not show that the pathway is active here.
Class: Metabolism > Xenobiotics biodegradation and metabolism

Reactions:
- Benzoyl phosphate => Benzoate. Benzoyl phosphate + H2O <=> Benzoate + Orthophosphate (R01421, EC 3.6.1.7). Catalysed by acylphosphatase: E3U36_11245.
- Phenol => 4-Hydroxybenzoate. 4-Hydroxybenzoate <=> Phenol + CO2 (R01238, EC 4.1.1.61). Catalysed by flavin prenyltransferase: E3U36_08260.
